D-Amino acid metabolism - Peribacillus sedimenti
KEGG pathway pesi00470
Organism: Peribacillus sedimenti (Prokaryotes > Bacteria > Bacilli > Peribacillus)
The steps and any description are KEGG's general ones. This genome's genes are matched to them by orthology.
Only part of this genome's gene assignments is listed here.
Class: Metabolism > Metabolism of other amino acids

## Reactions
* D-Arginine => D-Ornithine. D-Arginine + H2O <=> D-Ornithine + Urea (R02458, EC 3.5.3.10). Catalysed by guanidinobutyrase / D-arginase: speB (V1500_15810).
* D-Ornithine <=> 5-Amino-2-oxopentanoic acid. D-Ornithine + 2-Oxo acid <=> 5-Amino-2-oxopentanoic acid + D-Amino acid (R02459, EC 2.6.1.21). Catalysed by D-alanine transaminase: dat (V1500_20730).
* D-Arginine <=> 5-Guanidino-2-oxopentanoate. D-Arginine + 2-Oxo acid <=> 5-Guanidino-2-oxopentanoate + D-Amino acid (R02924, EC 2.6.1.21). Catalysed by D-alanine transaminase: dat.
* L-Alanine <=> D-Alanine (R00401, EC 5.1.1.1). Catalysed by alanine racemase: alr (V1500_01830).
* D-Alanine <=> Pyruvate. D-Alanine + 2-Oxoglutarate <=> Pyruvate + D-Glutamate (R01148, EC 2.6.1.21). Catalysed by D-alanine transaminase: dat.
* D-Alanine => D-Alanyl-D-alanine. ATP + 2 D-Alanine <=> ADP + Orthophosphate + D-Alanyl-D-alanine (R01150, EC 6.3.2.4). Catalysed by D-alanine-D-alanine ligase: V1500_01355.
* D-Alanine <=> Pyruvate. D-Amino acid + Pyruvate <=> 2-Oxo acid + D-Alanine (R01344, EC 2.6.1.21). Catalysed by D-alanine transaminase: dat.
* D-Glutamine => D-Glutamate. D-Glutamine + H2O <=> D-Glutamate + Ammonia (R01579, EC 3.5.1.2). Catalysed by glutaminase: glsA (V1500_12970); phosphoribosylformylglycinamidine synthase subunit PurQ / glutaminase: purQ (V1500_02255).
* D-Glutamate => UDP-N-acetylmuramoyl-L-alanyl-D-glutamate. ATP + UDP-N-acetylmuramoyl-L-alanine + D-Glutamate <=> ADP + Orthophosphate + UDP-N-acetylmuramoyl-L-alanyl-D-glutamate (R02783, EC 6.3.2.9). Catalysed by UDP-N-acetylmuramoylalanine--D-glutamate ligase: murD (V1500_09580).
* L-Glutamate <=> D-Glutamate (R00260, EC 5.1.1.3). Catalysed by glutamate racemase: racE (V1500_20065).
* D-Phenylalanine <=> Phenylpyruvate. D-Phenylalanine + 2-Oxoglutarate <=> Phenylpyruvate + D-Glutamate (R01582, EC 2.6.1.21). Catalysed by D-alanine transaminase: dat.
* LL-2,6-Diaminoheptanedioate <=> meso-2,6-Diaminoheptanedioate (R02735, EC 5.1.1.7). Catalysed by diaminopimelate epimerase: dapF (V1500_17320).
* meso-2,6-Diaminoheptanedioate => L-Lysine. meso-2,6-Diaminoheptanedioate <=> L-Lysine + CO2 (R00451, EC 4.1.1.20). Catalysed by diaminopimelate decarboxylase: lysA (V1500_18375).
* D-Lysine => 6-Amino-2-oxohexanoate. D-Lysine + 2-Oxo acid <=> 6-Amino-2-oxohexanoate + D-Amino acid (R02851, EC 2.6.1.21). Catalysed by D-alanine transaminase: dat.
